Glycine cleavage in Halocatena salina AD-1

Genome GCF_023115355.1 (Euryarchaeota); 5 of 5 orthologous groups present.

- GcvP1, Glycine cleavage system protein P (pyridoxal-binding), N-terminal domain (COG0403; EC 1.4.4.2): MW046_RS04800 (WP_247994807.1, 442 aa)
- GcvP2, Glycine cleavage system protein P (pyridoxal-binding), C-terminal domain (COG1003; EC 1.4.4.2): MW046_RS04805 (WP_247994428.1, 479 aa)
- GcvT, Glycine cleavage system protein T (aminomethyltransferase) (COG0404; EC 2.1.2.10): MW046_RS01875 (WP_247993876.1, 363 aa), MW046_RS10330 (WP_247993028.1, 363 aa), MW046_RS16085 (WP_247995554.1, 850 aa), MW046_RS16095 (WP_247995556.1, 857 aa)
- GcvH, Glycine cleavage system protein H (lipoate-binding) (COG0509): MW046_RS01880 (WP_247993877.1, 129 aa)
- Lpd, Dihydrolipoyl dehydrogenase (COG1249; EC 1.8.1.4): MW046_RS07890 (WP_247992572.1, 474 aa), MW046_RS09310 (WP_247992835.1, 475 aa), MW046_RS18045 (WP_247995616.1, 458 aa)
